Teichoic acid biosynthesis - Actinobacillus suis ATCC 33415
KEGG pathway ass00552
Organism: Actinobacillus suis ATCC 33415 (Prokaryotes > Bacteria > other Gammaproteobacteria > Actinobacillus)
Projected from a reference pathway through KEGG orthologs, so not all of it need apply to this organism.
Class: Metabolism > Glycan biosynthesis and metabolism

[Reactions]
UDP-N-acetyl-D-glucosamine + di-trans,poly-cis-Undecaprenyl phosphate => N-Acetyl-alpha-D-glucosaminyl-diphospho-ditrans,octacis-undecaprenol. UDP-N-acetyl-D-glucosamine + di-trans,poly-cis-Undecaprenyl phosphate <=> N-Acetyl-alpha-D-glucosaminyl-diphospho-ditrans,octacis-undecaprenol + UMP (R12859, EC 2.7.8.33). Catalysed by UDP-GlcNAc:undecaprenyl-phosphate/decaprenyl-phosphate GlcNAc-1-phosphate transferase: ASU1_09905.
